A KEGG organism pathway
Organism: Corynebacterium argentoratense (Prokaryotes > Bacteria > Actinomycetota > Corynebacterium)
The steps and any description are KEGG's general ones. This genome's genes are matched to them by orthology.

[Reaction sequence 1 (genes listed for only part of it)]
1) D-Glucose 1-phosphate => ADP-glucose. ATP + D-Glucose 1-phosphate <=> Diphosphate + ADP-glucose (R00948, EC 2.7.7.27). Catalysed by glucose-1-phosphate adenylyltransferase: CARG_03725.
2) ADP-glucose => Amylose. Reaction R02421. No gene is listed for this step.
3) Amylose <=> Starch (R02110, EC 2.4.1.18). Catalysed by 1,4-alpha-glucan branching enzyme: CARG_06365.
4) Starch => Maltodextrin. Starch + n H2O <=> (n+1) Maltodextrin (R11261, EC 3.2.1.68). Catalysed by isoamylase: CARG_06295.
5) Maltodextrin <=> 1-alpha-D-[(1->4)-alpha-D-Glucosyl](n-1)-alpha-D-glucopyranoside. Reaction R01824. No gene is listed for this step.
6) 1-alpha-D-[(1->4)-alpha-D-Glucosyl](n-1)-alpha-D-glucopyranoside => alpha,alpha-Trehalose. Reaction R11256. No gene is listed for this step.

[Reaction sequence 2]
1) Starch => D-Glucose 1-phosphate. Starch + Orthophosphate <=> Amylose + D-Glucose 1-phosphate (R02111, EC 2.4.1.1). Catalysed by glycogen phosphorylase: CARG_06210; 4-alpha-glucanotransferase: CARG_07205.
2) D-Glucose 1-phosphate <=> D-Glucose 6-phosphate (R08639, EC 5.4.2.2). Catalysed by phosphoglucomutase: CARG_08245.

[Further reactions]
- D-Glucose 1-phosphate => UDP-glucose. UTP + D-Glucose 1-phosphate <=> Diphosphate + UDP-glucose (R00289, EC 2.7.7.9). Catalysed by UTP--glucose-1-phosphate uridylyltransferase: CARG_02860.
- D-Glucose => D-Glucose 6-phosphate. ATP + D-Glucose <=> ADP + D-Glucose 6-phosphate (R00299, EC 2.7.1.2). Catalysed by glucokinase: CARG_06765.
- D-Glucose 6-phosphate <=> D-Fructose 6-phosphate (R00771, EC 5.3.1.9). Catalysed by glucose-6-phosphate isomerase: pgi (CARG_02745).
- UDP-glucose + D-Glucose 6-phosphate => alpha,alpha'-Trehalose 6-phosphate. UDP-glucose + alpha-D-Glucose 6-phosphate <=> UDP + alpha,alpha'-Trehalose 6-phosphate (R02737, EC 2.4.1.15). Catalysed by trehalose 6-phosphate synthase: CARG_08580.
- alpha,alpha'-Trehalose 6-phosphate => alpha,alpha-Trehalose. alpha,alpha'-Trehalose 6-phosphate + H2O <=> alpha,alpha-Trehalose + Orthophosphate (R02778, EC 3.1.3.12). Catalysed by trehalose 6-phosphate phosphatase: CARG_08590.
- D-Glucose 1-phosphate + ADP-glucose => alpha-Maltose 1-phosphate. ADP-glucose + D-Glucose 1-phosphate <=> ADP + alpha-Maltose 1-phosphate (R11530, EC 2.4.1.342). Catalysed by alpha-maltose-1-phosphate synthase: CARG_03720.
- alpha-Maltose 1-phosphate => Amylose. alpha-Maltose 1-phosphate + Amylose(n) <=> Orthophosphate + Amylose(n+2) (R09994, EC 2.4.99.16). Catalysed by starch synthase (maltosyl-transferring): CARG_06360.
- Starch <=> Dextrin + Maltose (R02112, EC 3.2.1.1). Catalysed by maltose alpha-D-glucosyltransferase / alpha-amylase: CARG_07220.
- Maltose <=> alpha,alpha-Trehalose (R01557, EC 5.4.99.16). Catalysed by maltose alpha-D-glucosyltransferase / alpha-amylase: CARG_07220.
- Maltose 6'-phosphate => Maltose. Maltose 6'-phosphate + H2O <=> Maltose + Orthophosphate (R10486, EC 3.1.3.90). Catalysed by maltose 6'-phosphate phosphatase: CARG_07720.
- Maltose => D-Glucose + Amylose. Amylose + n D-Glucose <=> n Maltose (R05196, EC 2.4.1.25). Catalysed by 4-alpha-glucanotransferase: CARG_07205.
- Maltodextrin => Maltose. Maltodextrin + H2O <=> Maltose (R11262, EC 3.2.1.1). Catalysed by maltose alpha-D-glucosyltransferase / alpha-amylase: CARG_07220.
- Sucrose => D-Glucose + D-Fructose. Sucrose + H2O <=> D-Fructose + D-Glucose (R00801, EC 3.2.1.26). Catalysed by beta-fructofuranosidase: CARG_03715.
- Sucrose 6-phosphate => D-Fructose + D-Glucose 6-phosphate. Sucrose 6-phosphate + H2O <=> D-Fructose + D-Glucose 6-phosphate (R03921, EC 3.2.1.26). Catalysed by beta-fructofuranosidase: CARG_03715.

[Compounds on the reference map, across all species]
UDP-glucose; D-Glucose; D-Fructose 6-phosphate; Sucrose; D-Glucose 6-phosphate; D-Fructose; D-Glucose 1-phosphate; Cellobiose; Maltose; Isomaltose; Starch; Dextran; GDP-glucose; ADP-glucose; CDP-glucose; beta-D-Glucose 1-phosphate; alpha,alpha'-Trehalose 6-phosphate; Amylose; Dextrin; Cellulose; beta-D-Glucoside; 1,3-beta-D-Glucan; Cyclomaltodextrin; alpha,alpha-Trehalose; alpha-D-Glucose 1,6-bisphosphate; Levanbiose; Cellodextrin; Maltodextrin; Sucrose 6'-phosphate; Maltose 6'-phosphate; (2,1-beta-D-Fructosyl)n; 6-Phospho-beta-D-glucosyl-(1,4)-D-glucose; 3-Ketosucrose; Levan; 1-alpha-D-[(1->4)-alpha-D-Glucosyl](n-1)-alpha-D-glucopyranoside; Sucrose 6-phosphate; alpha-Maltose 1-phosphate

Name of this pathway: Starch and sucrose metabolism - Corynebacterium argentoratense
KEGG pathway caz00500
Class: Metabolism > Carbohydrate metabolism

[Related pathways]
- Glycolysis / Gluconeogenesis; Amino sugar and nucleotide sugar metabolism
